Organism: Gordonia malaquae NBRC 108250. Proteins placed by automatic annotation (unreviewed entries).

Member: apolipoprotein N-acyltransferase (EC 2.3.1.269). Genes: lnt (GM1_003_00620, M3UGD3)
  N-terminal S-1,2-diacyl-sn-glyceryl-L-cysteinyl-[lipoprotein] + a glycerophospholipid = N-acyl-S-1,2-diacyl-sn-glyceryl-L-cysteinyl-[lipoprotein] + a 2-acyl-sn-glycero-3-phospholipid + H(+) [RHEA:48228]

Pathway: lipoprotein biosynthesis (N-acyl transfer) (protein modification) in Gordonia malaquae NBRC 108250.
